Enzyme classification > EC_2 transferases > EC_2.6 transferase transferring nitrogenous group
Chenopodium quinoa, MapMan bin assignment (MapMan store resource 546)

Identifier: 50.2.6
Parent bin: Enzyme classification > EC_2 transferases

Genes assigned to this bin (5):
- aur62001405-ra
- aur62001407-ra
- aur62030183-ra
- aur62041923-ra
- aur62043490-ra
